Pathway: ABC transporters - Terribacillus sp. DMT04
KEGG pathway taid02010
Organism: Terribacillus sp. DMT04 (Prokaryotes > Bacteria > Bacilli > Terribacillus)
Derived from the reference map by orthology, which does not show that the pathway is active here.
Class: Environmental Information Processing > Membrane transport

[Interactions and regulation (reference wiring, genes placed by orthology)]
Orthophosphate is linked to the complex of pstB + pstA + pstC + KS242_10350 [pstS] (relation type not given).
L-Glutamine is linked to the complex of KS242_15180 [glnQ] + KS242_15190 [glnH] (relation type not given).
Orthophosphoric monoester is linked to the complex of phnC + phnE + KS242_14870 [phnD] (relation type not given).
Teichoic acid is linked to the complex of tagH + KS242_14045 [tagG] (relation type not given).
Alkanesulfonate is linked to the complex of KS242_12845 [ssuB] + KS242_12850 [ssuC] + KS242_12855 [ssuA] (relation type not given).
Spermidine/Putrescine is linked to the complex of KS242_15685 [potA] + KS242_15690 [potB] + KS242_15695 [potC] + KS242_15700 [potD] (relation type not given).
Fe3+ is linked to the complex of KS242_06690 [afuC] + KS242_06685 [afuB] + KS242_06680 [afuA] (relation type not given).
L-Cystine is linked to the complex of KS242_15475 [tcyC] + KS242_04455 [tcyB]/KS242_15480 [tcyB] + KS242_04445 [tcyA]/KS242_04450 [tcyA]/KS242_15485 [tcyA] (relation type not given).
L-Cystine is linked to the complex of KS242_08885 [tcyN] + KS242_08880 [tcyM] + KS242_08870 [tcyL] + KS242_08875 [tcyK] (relation type not given).
Bacitracin is linked to the complex of KS242_16935 [bceA] + KS242_16930 [bceB] (relation type not given).
Maltose/Maltodextrin is linked to ugpC (relation type not given).
Betaine/Choline/L-Proline is linked to the complex of KS242_05655 [proV] + KS242_05660 [proW] + KS242_05665 [proX]/KS242_16630 [proX] (relation type not given).
Betaine/Choline/L-Proline is linked to the complex of KS242_08605 [opuA]/KS242_15295 [opuA]/KS242_17010 [opuA] + KS242_15290 [opuBD] group (KS242_15290 [opuBD], KS242_15300 [opuBD], KS242_17015 [opuBD], KS242_17025 [opuBD]) + KS242_08610 [opuC]/KS242_15305 [opuC]/KS242_17020 [opuC] (relation type not given).
Galactose oligosaccharide/Cyclomaltodextrin/Maltodextrin is linked to ugpC (relation type not given).
Melibiose/Raffinose/Isomaltotriose is linked to ugpC (relation type not given).
Lactose/L-Arabinose is linked to the complex of KS242_06595 [lacG] + KS242_06590 [lacF] + KS242_06585 [lacE] (relation type not given).
Mannitol/D-Sorbitol is linked to ugpC (relation type not given).
D-Methionine is linked to the complex of KS242_12475 [metN]/KS242_15220 [metN] + KS242_12470 [metI]/KS242_15215 [metI] + KS242_12465 [metQ]/KS242_15225 [metQ] (relation type not given).
Sucrose/Maltose/alpha,alpha-Trehalose is linked to ugpC (relation type not given).
Oligopeptide is linked to the complex of KS242_05930 [oppF]/KS242_16300 [oppF] + KS242_05925 [oppD]/KS242_16305 [oppD] + KS242_05920 [oppC]/KS242_16310 [oppC] + KS242_05915 [oppB]/KS242_16315 [oppB] + KS242_05910 [oppA]/KS242_16295 [oppA] (relation type not given).
Dipeptide is linked to the complex of KS242_14270 [dppD] + KS242_14275 [dppC] + KS242_14280 [dppB1] + KS242_14265 [dppE] (relation type not given).
alpha,alpha-Trehalose/Maltose is linked to the complex of KS242_13445 [thuG] + KS242_13450 [thuF] + KS242_13455 [thuE] (relation type not given).
Cellobiose is linked to ugpC (relation type not given).
alpha-1,5-L-Arabinobiose/alpha-1,5-L-Arabinotriose/alpha-1,5-L-Arabinotetraose is linked to the complex of ugpC + KS242_03585 [araQ] + KS242_03580 [araP] + KS242_03570 [araN] (relation type not given).
Chitobiose is linked to ugpC (relation type not given).
D-Glucose/D-Mannose is linked to ugpC (relation type not given).
Adenosine/Inosine/Uridine is linked to the complex of KS242_08285 [bmpA]/KS242_12105 [bmpA] + KS242_08300 [nupC] + KS242_08290 [nupA] + KS242_08295 [nupB] (relation type not given).
Zinc cation is linked to the complex of KS242_12525 [znuC] + KS242_12530 [znuB] + KS242_14580 [znuA] (relation type not given).
Zinc cation/Manganese/Fe2+ is linked to the complex of KS242_06075 [troB] + KS242_06065 [troD] + KS242_06070 [troC] (relation type not given).
Biotin is linked to KS242_12275 [bioY] (relation type not given).
D-Rhamnose is linked to the complex of KS242_09970 [rhaT] + KS242_09960 [rhaQ] + KS242_09965 [rhaP] + rhaS (relation type not given).
Biotin is linked to the complex of KS242_01045 [ecfT]/KS242_06925 [ecfT] + KS242_01035 [ecfA1] + KS242_12275 [bioY] + KS242_01040 [ecfA2] (relation type not given).
sn-Glycerol 3-phosphate is linked to the complex of KS242_15250 [ugpC] + KS242_15260 [ugpE] + KS242_15255 [ugpA] + KS242_15265 [ugpB] (relation type not given).

[Genes]
KS242_12855: aliphatic sulfonate ABC transporter substrate-binding protein [K15553]
KS242_12850: ABC transporter permease [K15554]
KS242_12845: ABC transporter ATP-binding protein [K15555; EC 7.6.2.14]
KS242_06680: ABC transporter substrate-binding protein [K02012]
KS242_06685: iron ABC transporter permease [K02011]
KS242_06690: ABC transporter ATP-binding protein [K02010; EC 7.2.2.7]
KS242_15700: ABC transporter substrate-binding protein [K11069]
KS242_15695: ABC transporter permease [K11070]
KS242_15690: ABC transporter permease [K11071]
KS242_15685: ABC transporter ATP-binding protein [K11072; EC 7.6.2.11]
KS242_05665: glycine/betaine ABC transporter [K02002]
KS242_16630: glycine betaine ABC transporter substrate-binding protein [K02002]
KS242_05660: proline/glycine betaine ABC transporter permease [K02001]
KS242_05655: glycine betaine/L-proline ABC transporter ATP-binding protein [K02000; EC 7.6.2.9]
KS242_08610: ABC transporter permease/substrate-binding protein [K05845]
KS242_15305: glycine/betaine ABC transporter substrate-binding protein [K05845]
KS242_17020: osmoprotectant ABC transporter substrate-binding protein [K05845]
KS242_15290: ABC transporter permease [K05846]
KS242_15300: ABC transporter permease [K05846]
KS242_17015: ABC transporter permease [K05846]
KS242_17025: ABC transporter permease [K05846]
KS242_08605: ABC transporter ATP-binding protein [K05847; EC 7.6.2.9]
KS242_15295: ABC transporter ATP-binding protein [K05847; EC 7.6.2.9]
KS242_17010: betaine/proline/choline family ABC transporter ATP-binding protein [K05847; EC 7.6.2.9]
ugpC (KS242_15150): sn-glycerol-3-phosphate ABC transporter ATP-binding protein UgpC [K10112; EC 7.5.2.-]
KS242_06585: ABC transporter substrate-binding protein [K10188]
KS242_06590: sugar ABC transporter permease [K10189]
KS242_06595: carbohydrate ABC transporter permease [K10190]
KS242_13455: ABC transporter substrate-binding protein [K10236]
KS242_13450: sugar ABC transporter permease [K10237]
KS242_13445: carbohydrate ABC transporter permease [K10238]
KS242_03570: ABC transporter substrate-binding protein [K17234]
KS242_03580: sugar ABC transporter permease [K17235]
KS242_03585: carbohydrate ABC transporter permease [K17236]
KS242_08285: BMP family ABC transporter substrate-binding protein [K07335]
KS242_12105: BMP family ABC transporter substrate-binding protein [K07335]
KS242_08295: ABC transporter permease [K23535]
KS242_08300: ABC transporter permease [K23536]
KS242_08290: ABC transporter ATP-binding protein [K23537]
rhaS (KS242_09955): rhamnose ABC transporter substrate-binding protein [K10559]
KS242_09965: ABC transporter permease [K10560]
KS242_09960: ABC transporter permease [K10561]
KS242_09970: sugar ABC transporter ATP-binding protein [K10562; EC 7.5.2.-]
KS242_15265: ABC transporter substrate-binding protein [K05813]
KS242_15255: sugar ABC transporter permease [K05814]
KS242_15260: carbohydrate ABC transporter permease [K05815]
KS242_15250: ABC transporter ATP-binding protein [K05816; EC 7.6.2.10]
KS242_10350: phosphate ABC transporter substrate-binding protein PstS family protein [K02040]
pstC (KS242_10345): phosphate ABC transporter permease subunit PstC [K02037]
pstA (KS242_10340): phosphate ABC transporter permease PstA [K02038]
pstB (KS242_10330): phosphate ABC transporter ATP-binding protein PstB [K02036; EC 7.3.2.1]
pstB (KS242_10335): phosphate ABC transporter ATP-binding protein PstB [K02036; EC 7.3.2.1]
KS242_14870: phosphate/phosphite/phosphonate ABC transporter substrate-binding protein [K02044]
phnE (KS242_14880): phosphonate ABC transporter, permease protein PhnE [K02042]
phnE (KS242_14885): phosphonate ABC transporter, permease protein PhnE [K02042]
phnC (KS242_14875): phosphonate ABC transporter ATP-binding protein [K02041; EC 7.3.2.2]
KS242_15190: basic amino acid ABC transporter substrate-binding protein [K10036]
KS242_15180: amino acid ABC transporter ATP-binding protein [K10038; EC 7.4.2.1]
KS242_04445: transporter substrate-binding domain-containing protein [K02424]
KS242_04450: transporter substrate-binding domain-containing protein [K02424]
KS242_15485: amino acid ABC transporter substrate-binding protein [K02424]
KS242_04455: amino acid ABC transporter permease [K10009]
KS242_15480: amino acid ABC transporter permease [K10009]
KS242_15475: amino acid ABC transporter ATP-binding protein [K10010; EC 7.4.2.1]
KS242_08875: transporter substrate-binding domain-containing protein [K16957]
KS242_08870: amino acid ABC transporter permease [K16958]
KS242_08880: ABC transporter permease subunit [K16959]
KS242_08885: amino acid ABC transporter ATP-binding protein [K16960; EC 7.4.2.1]
KS242_12465: MetQ/NlpA family ABC transporter substrate-binding protein [K02073]
KS242_15225: MetQ/NlpA family ABC transporter substrate-binding protein [K02073]
KS242_12470: ABC transporter permease [K02072]
KS242_15215: ABC transporter permease [K02072]
KS242_12475: ATP-binding cassette domain-containing protein [K02071]
KS242_15220: ATP-binding cassette domain-containing protein [K02071]
KS242_05910: peptide ABC transporter substrate-binding protein [K15580]
KS242_16295: peptide ABC transporter substrate-binding protein [K15580]
KS242_05915: ABC transporter permease [K15581]
KS242_16315: ABC transporter permease [K15581]
KS242_05920: ABC transporter permease [K15582]
KS242_16310: ABC transporter permease [K15582]
KS242_05925: ABC transporter ATP-binding protein [K15583]
KS242_16305: ABC transporter ATP-binding protein [K15583]
KS242_05930: ATP-binding cassette domain-containing protein [K10823]
KS242_16300: ABC transporter ATP-binding protein [K10823]
KS242_14265: peptide ABC transporter substrate-binding protein [K16199]
KS242_14280: ABC transporter permease [K16200]
KS242_14275: ABC transporter permease [K16201]
KS242_14270: ABC transporter ATP-binding protein [K16202]
KS242_14580: zinc ABC transporter substrate-binding protein [K09815]
KS242_12530: metal ABC transporter permease [K09816]
KS242_12525: metal ABC transporter ATP-binding protein [K09817; EC 7.2.2.20]
KS242_06070: metal ABC transporter permease [K11708]
KS242_06065: metal ABC transporter permease [K11709]
KS242_06075: metal ABC transporter ATP-binding protein [K11710; EC 7.2.2.5]
KS242_12275: biotin transporter BioY [K03523]
KS242_01045: energy-coupling factor transporter transmembrane protein EcfT [K16785]
KS242_06925: energy-coupling factor transporter transmembrane protein EcfT [K16785]
KS242_01035: energy-coupling factor ABC transporter ATP-binding protein [K16786; EC 7.-.-.-]
KS242_01040: energy-coupling factor ABC transporter ATP-binding protein [K16787; EC 7.-.-.-]
KS242_01700: ABC transporter permease [K11051]
KS242_01705: ABC transporter ATP-binding protein [K11050]
KS242_14045: ABC transporter permease [K09692]
tagH (KS242_14050): teichoic acids export ABC transporter ATP-binding subunit TagH [K09693; EC 7.5.2.4]
KS242_16930: ABC transporter permease [K11632]
KS242_16935: ABC transporter ATP-binding protein [K11631]
KS242_13495: ABC transporter permease [K20460]
KS242_13500: ABC transporter permease [K20461]
KS242_13490: ABC transporter ATP-binding protein [K20459]
ftsX (KS242_13155): permease-like cell division protein FtsX [K09811]
ftsE (KS242_13160): cell division ATP-binding protein FtsE [K09812]
KS242_02875: FtsX-like permease family protein [K16918]
KS242_02105: hypothetical protein [K16919]
KS242_02100: ABC transporter ATP-binding protein [K16921]
KS242_02880: ABC transporter ATP-binding protein [K16920]
KS242_05410: ATP-binding cassette domain-containing protein [K18889]
KS242_07210: ABC transporter ATP-binding protein/permease [K18889]
KS242_05415: ABC transporter ATP-binding protein/permease [K18890]
KS242_07215: ABC transporter ATP-binding protein/permease [K18890]
KS242_04665: ABC transporter ATP-binding protein/permease [K18104; EC 7.6.2.2]
KS242_10105: ABC transporter ATP-binding protein/permease [K18887]
KS242_10100: ABC transporter ATP-binding protein/permease [K18888]
cydC (KS242_05280): thiol reductant ABC exporter subunit CydC [K16012]
cydD (KS242_05275): thiol reductant ABC exporter subunit CydD [K16013]
abc-f (KS242_09065): ABC-F type ribosomal protection protein [K18231]
